Protein biosynthesis > organelle machinery > plastidial ribosome > small ribosomal subunit proteome > component psRPS8
Capsicum annuum, MapMan bin assignment (PLAZA 5.0)

Identifier: 17.7.2.2.8
Parent bin: Protein biosynthesis > organelle machinery > plastidial ribosome > small ribosomal subunit proteome

Genes assigned to this bin (2):
- CAN.G1595.2
- CAN.G327.20
